Nucleotide salvage pathway in Paenibacillus tuaregi DSM 102801
Subsystem of AGORA2 Paenibacillus tuaregi DSM 102801, a genome-scale metabolic model of Paenibacillus tuaregi DSM 102801, version 2.01. It holds 4 reactions and 4 genes.
Reactions are grouped by the subsystem they have in other AGORA2 strains.

- Adenine + 5-Phospho-alpha-D-ribose 1-diphosphate → AMP + Diphosphate in the cytoplasm. Adenine Phosphoribosyltransferase (EC 2.4.2.7, 2.4.2.8), encoded by BN6628_RS06840.
- Guanine + 5-Phospho-alpha-D-ribose 1-diphosphate → GMP + Diphosphate in the cytoplasm. Guanine Phosphoribosyltransferase (EC 2.4.2.22, 2.4.2.7, 2.4.2.8), encoded by BN6628_RS25330.
- Hypoxanthine + 5-Phospho-alpha-D-ribose 1-diphosphate → IMP + Diphosphate in the cytoplasm. Hypoxanthine Phosphoribosyltransferase (Hypoxanthine) (EC 2.4.2.8), encoded by BN6628_RS25330.
- 5-Phospho-alpha-D-ribose 1-diphosphate + uracil → Diphosphate + UMP in the cytoplasm. uracil phosphoribosyltransferase (EC 2.4.2.9), encoded by BN6628_RS08320 and BN6628_RS22285.